NFE2: predicted functional interactions
Reactome functional interaction network. Organism: Homo sapiens.

- NFE2 has a predicted functional interaction (classifier score) with CREBBP (0.94), HMGN1 (0.89), HOXB4 (0.89), KAT2B (0.91).